One subsystem of EMBL GEMs bacterium 2013Arg42i 2013Ark11, a genome-scale metabolic model of bacterium 2013Arg42i 2013Ark11: 3 reactions and 3 genes.
The model file names no subsystems; reactions are grouped by the subsystem or pathway that their identifiers have in BiGG, VMH, KEGG or MetaCyc, so a group may be only a fragment of its pathway.

1. L-aspartate oxidase, EC 1.4.3.2
   L-Aspartate + H2O + O2 -> Hydrogen peroxide + Ammonium + Oxaloacetate  (cytosol)
   Genes: WP_092490463.1

2. Aspartate transaminase, EC 2.6.1.1
   2-Oxoglutarate + L-Aspartate <-> L-Glutamate + Oxaloacetate  (cytosol)
   Genes: WP_092342410.1

3. L-aspartase, EC 4.3.1.1
   L-Aspartate -> Fumarate + Ammonium  (cytosol)
   Genes: WP_092343861.1

Genes: WP_092490463.1, WP_092343861.1, WP_092342410.1

Subsystem: Alanine and Aspartate Metabolism